Pathway: Fatty acid degradation - Pseudochrobactrum algeriensis
KEGG pathway pscq00071
Organism: Pseudochrobactrum algeriensis (Prokaryotes > Bacteria > Alphaproteobacteria > Pseudochrobactrum)
Genes are placed on KEGG's reference pathway by orthology. The organism may not use every step.
Class: Metabolism > Lipid metabolism

beta-Oxidation (module M00087, partly present)
(1) Palmitoyl-CoA => trans-Hexadec-2-enoyl-CoA. Palmitoyl-CoA + FAD <=> trans-Hexadec-2-enoyl-CoA + FADH2 (R01279, EC 1.3.8.7). Catalysed by acyl-CoA dehydrogenase: KHQ08_05470, KHQ08_01200.
(2) trans-Hexadec-2-enoyl-CoA <=> (S)-3-Hydroxyhexadecanoyl-CoA. (S)-3-Hydroxyhexadecanoyl-CoA <=> trans-Hexadec-2-enoyl-CoA + H2O (R04738, EC 4.2.1.17). Catalysed by enoyl-CoA hydratase: KHQ08_17805, KHQ08_03470; 3-hydroxyacyl-CoA dehydrogenase / enoyl-CoA hydratase / 3-hydroxybutyryl-CoA epimerase: KHQ08_04610.
(3) (S)-3-Hydroxyhexadecanoyl-CoA <=> 3-Oxopalmitoyl-CoA. (S)-3-Hydroxyhexadecanoyl-CoA + NAD+ <=> 3-Oxopalmitoyl-CoA + NADH + H+ (R04737, EC 1.1.1.35). Catalysed by 3-hydroxyacyl-CoA dehydrogenase / enoyl-CoA hydratase / 3-hydroxybutyryl-CoA epimerase: KHQ08_04610; 3-hydroxyacyl-CoA dehydrogenase: KHQ08_01185.
(4) 3-Oxopalmitoyl-CoA <=> Tetradecanoyl-CoA + Acetyl-CoA. Reaction R03991. No gene is listed for this step.
(5) Tetradecanoyl-CoA => trans-Tetradec-2-enoyl-CoA. Tetradecanoyl-CoA + FAD <=> trans-Tetradec-2-enoyl-CoA + FADH2 (R03990, EC 1.3.8.7). Catalysed by acyl-CoA dehydrogenase: KHQ08_05470, KHQ08_01200.
(6) trans-Tetradec-2-enoyl-CoA <=> (S)-3-Hydroxytetradecanoyl-CoA. (S)-3-Hydroxytetradecanoyl-CoA <=> trans-Tetradec-2-enoyl-CoA + H2O (R04740, EC 4.2.1.17). Catalysed by enoyl-CoA hydratase: KHQ08_17805, KHQ08_03470; 3-hydroxyacyl-CoA dehydrogenase / enoyl-CoA hydratase / 3-hydroxybutyryl-CoA epimerase: KHQ08_04610.
(7) (S)-3-Hydroxytetradecanoyl-CoA <=> 3-Oxotetradecanoyl-CoA. (S)-3-Hydroxytetradecanoyl-CoA + NAD+ <=> 3-Oxotetradecanoyl-CoA + NADH (R04739, EC 1.1.1.35). Catalysed by 3-hydroxyacyl-CoA dehydrogenase / enoyl-CoA hydratase / 3-hydroxybutyryl-CoA epimerase: KHQ08_04610; 3-hydroxyacyl-CoA dehydrogenase: KHQ08_01185.
(8) 3-Oxotetradecanoyl-CoA <=> Lauroyl-CoA + Acetyl-CoA. Reaction R03858. No gene is listed for this step.
(9) Lauroyl-CoA => 2-trans-Dodecenoyl-CoA. Lauroyl-CoA + FAD <=> 2-trans-Dodecenoyl-CoA + FADH2 (R03857, EC 1.3.8.7). Catalysed by acyl-CoA dehydrogenase: KHQ08_05470, KHQ08_01200.
(10) 2-trans-Dodecenoyl-CoA <=> (S)-3-Hydroxydodecanoyl-CoA. (S)-3-Hydroxydodecanoyl-CoA <=> 2-trans-Dodecenoyl-CoA + H2O (R04170, EC 4.2.1.17). Catalysed by enoyl-CoA hydratase: KHQ08_17805, KHQ08_03470; 3-hydroxyacyl-CoA dehydrogenase / enoyl-CoA hydratase / 3-hydroxybutyryl-CoA epimerase: KHQ08_04610.
(11) (S)-3-Hydroxydodecanoyl-CoA <=> 3-Oxododecanoyl-CoA. (S)-3-Hydroxydodecanoyl-CoA + NAD+ <=> 3-Oxododecanoyl-CoA + NADH + H+ (R04741, EC 1.1.1.35). Catalysed by 3-hydroxyacyl-CoA dehydrogenase / enoyl-CoA hydratase / 3-hydroxybutyryl-CoA epimerase: KHQ08_04610; 3-hydroxyacyl-CoA dehydrogenase: KHQ08_01185.
(12) 3-Oxododecanoyl-CoA <=> Decanoyl-CoA + Acetyl-CoA. Reaction R04742. No gene is listed for this step.
(13) Decanoyl-CoA => trans-Dec-2-enoyl-CoA. Decanoyl-CoA + FAD <=> trans-Dec-2-enoyl-CoA + FADH2 (R04754, EC 1.3.8.7). Catalysed by acyl-CoA dehydrogenase: KHQ08_05470, KHQ08_01200.
(14) trans-Dec-2-enoyl-CoA <=> (S)-Hydroxydecanoyl-CoA. (S)-Hydroxydecanoyl-CoA <=> trans-Dec-2-enoyl-CoA + H2O (R04744, EC 4.2.1.17). Catalysed by enoyl-CoA hydratase: KHQ08_17805, KHQ08_03470; 3-hydroxyacyl-CoA dehydrogenase / enoyl-CoA hydratase / 3-hydroxybutyryl-CoA epimerase: KHQ08_04610.
(15) (S)-Hydroxydecanoyl-CoA <=> 3-Oxodecanoyl-CoA. (S)-Hydroxydecanoyl-CoA + NAD+ <=> 3-Oxodecanoyl-CoA + NADH + H+ (R04743, EC 1.1.1.35). Catalysed by 3-hydroxyacyl-CoA dehydrogenase: KHQ08_01185.
(16) 3-Oxodecanoyl-CoA <=> Octanoyl-CoA + Acetyl-CoA. Reaction R03778. No gene is listed for this step.
(17) Octanoyl-CoA => trans-Oct-2-enoyl-CoA. Octanoyl-CoA + FAD <=> trans-Oct-2-enoyl-CoA + FADH2 (R03777, EC 1.3.8.7). Catalysed by acyl-CoA dehydrogenase: KHQ08_05470, KHQ08_01200.
(18) trans-Oct-2-enoyl-CoA <=> (S)-3-Hydroxyoctanoyl-CoA. (S)-3-Hydroxyoctanoyl-CoA <=> trans-Oct-2-enoyl-CoA + H2O (R04746, EC 4.2.1.17). Catalysed by enoyl-CoA hydratase: KHQ08_17805, KHQ08_03470; 3-hydroxyacyl-CoA dehydrogenase / enoyl-CoA hydratase / 3-hydroxybutyryl-CoA epimerase: KHQ08_04610.
(19) (S)-3-Hydroxyoctanoyl-CoA <=> 3-Oxooctanoyl-CoA. (S)-3-Hydroxyoctanoyl-CoA + NAD+ <=> 3-Oxooctanoyl-CoA + NADH + H+ (R04745, EC 1.1.1.35). Catalysed by 3-hydroxyacyl-CoA dehydrogenase / enoyl-CoA hydratase / 3-hydroxybutyryl-CoA epimerase: KHQ08_04610; 3-hydroxyacyl-CoA dehydrogenase: KHQ08_01185.
(20) 3-Oxooctanoyl-CoA <=> Hexanoyl-CoA + Acetyl-CoA. Reaction R04747. No gene is listed for this step.
(21) Hexanoyl-CoA => trans-Hex-2-enoyl-CoA. Hexanoyl-CoA + FAD <=> trans-Hex-2-enoyl-CoA + FADH2 (R04751, EC 1.3.8.7). Catalysed by acyl-CoA dehydrogenase: KHQ08_05470, KHQ08_01200.
(22) trans-Hex-2-enoyl-CoA <=> (S)-Hydroxyhexanoyl-CoA. (S)-Hydroxyhexanoyl-CoA <=> trans-Hex-2-enoyl-CoA + H2O (R04749, EC 4.2.1.17). Catalysed by enoyl-CoA hydratase: KHQ08_17805, KHQ08_03470; 3-hydroxyacyl-CoA dehydrogenase / enoyl-CoA hydratase / 3-hydroxybutyryl-CoA epimerase: KHQ08_04610.
(23) (S)-Hydroxyhexanoyl-CoA <=> 3-Oxohexanoyl-CoA. (S)-Hydroxyhexanoyl-CoA + NAD+ <=> 3-Oxohexanoyl-CoA + NADH + H+ (R04748, EC 1.1.1.35). Catalysed by 3-hydroxyacyl-CoA dehydrogenase / enoyl-CoA hydratase / 3-hydroxybutyryl-CoA epimerase: KHQ08_04610; 3-hydroxyacyl-CoA dehydrogenase: KHQ08_01185.
(24) 3-Oxohexanoyl-CoA <=> Butanoyl-CoA + Acetyl-CoA. Acetyl-CoA + Butanoyl-CoA <=> CoA + 3-Oxohexanoyl-CoA (R01177, EC 2.3.1.9). Catalysed by acetyl-CoA C-acetyltransferase: KHQ08_03450, KHQ08_04605, KHQ08_15205.
(25) Butanoyl-CoA => Crotonoyl-CoA. Butanoyl-CoA + FAD <=> FADH2 + Crotonoyl-CoA (R01175, EC 1.3.8.7). Catalysed by acyl-CoA dehydrogenase: KHQ08_05470, KHQ08_01200.
(26) Crotonoyl-CoA <=> (S)-3-Hydroxybutanoyl-CoA. (S)-3-Hydroxybutanoyl-CoA <=> Crotonoyl-CoA + H2O (R03026, EC 4.2.1.17). Catalysed by enoyl-CoA hydratase: KHQ08_17805, KHQ08_03470; 3-hydroxyacyl-CoA dehydrogenase / enoyl-CoA hydratase / 3-hydroxybutyryl-CoA epimerase: KHQ08_04610.
(27) (S)-3-Hydroxybutanoyl-CoA <=> Acetoacetyl-CoA. (S)-3-Hydroxybutanoyl-CoA + NAD+ <=> Acetoacetyl-CoA + NADH + H+ (R01975, EC 1.1.1.35). Catalysed by 3-hydroxyacyl-CoA dehydrogenase / enoyl-CoA hydratase / 3-hydroxybutyryl-CoA epimerase: KHQ08_04610; 3-hydroxyacyl-CoA dehydrogenase: KHQ08_01185.
(28) Acetoacetyl-CoA <=> Acetyl-CoA. 2 Acetyl-CoA <=> CoA + Acetoacetyl-CoA (R00238, EC 2.3.1.9). Catalysed by acetyl-CoA C-acetyltransferase: KHQ08_03450, KHQ08_04605, KHQ08_15205.

Further reactions
* Hexadecanoic acid <=> Palmitoyl-CoA. ATP + Hexadecanoic acid + CoA <=> AMP + Palmitoyl-CoA + Diphosphate (R01280, EC 6.2.1.3). Catalysed by long-chain-fatty-acid---CoA ligase: KHQ08_03040.
* (S)-3-Hydroxybutanoyl-CoA <=> (R)-3-Hydroxybutanoyl-CoA (R03276, EC 5.1.2.3). Catalysed by 3-hydroxyacyl-CoA dehydrogenase / enoyl-CoA hydratase / 3-hydroxybutyryl-CoA epimerase: KHQ08_04610.
* Glutaryl-CoA => Crotonoyl-CoA. Glutaryl-CoA + FAD <=> FADH2 + Crotonoyl-CoA + CO2 (R02487, EC 1.3.8.6). Catalysed by glutaryl-CoA dehydrogenase: KHQ08_00540.
* Primary alcohol <=> Aldehyde. Primary alcohol + NAD+ <=> Aldehyde + NADH + H+ (R00623, EC 1.1.1.1). Catalysed by alcohol dehydrogenase: KHQ08_09960, KHQ08_10700; S-(hydroxymethyl)glutathione dehydrogenase / alcohol dehydrogenase: KHQ08_02550; alcohol dehydrogenase, propanol-preferring: KHQ08_02900.
* Aldehyde <=> Fatty acid. Aldehyde + NAD+ + H2O <=> Fatty acid + NADH + H+ (R00631, EC 1.2.1.3). Catalysed by aldehyde dehydrogenase (NAD+): KHQ08_03480, KHQ08_01795, KHQ08_01925.

Compounds on the reference map, across all species
CoA; Acetyl-CoA; Aldehyde; Butanoyl-CoA; Palmitoyl-CoA; Fatty acid; Primary alcohol; Acyl-carrier protein; Hexadecanoic acid; Acetoacetyl-CoA; Reduced rubredoxin; Oxidized rubredoxin; Glutarate; Hexadecanal; Glutaryl-CoA; Long-chain fatty acid; 1-Hexadecanol; Crotonoyl-CoA; (S)-3-Hydroxybutanoyl-CoA; Alkane; Lauroyl-CoA; Octanoyl-CoA; Tetradecanoyl-CoA; L-Palmitoylcarnitine; 2-trans-Dodecenoyl-CoA; omega-Hydroxy fatty acid; (R)-3-Hydroxybutanoyl-CoA; alpha-Hydroxy fatty acid; (S)-3-Hydroxyhexadecanoyl-CoA; 3-Oxopalmitoyl-CoA; (S)-3-Hydroxytetradecanoyl-CoA; 3-Oxotetradecanoyl-CoA; (S)-3-Hydroxydodecanoyl-CoA; 3-Oxododecanoyl-CoA; (S)-Hydroxydecanoyl-CoA; 3-Oxodecanoyl-CoA; (S)-3-Hydroxyoctanoyl-CoA; 3-Oxooctanoyl-CoA; (S)-Hydroxyhexanoyl-CoA; 3-Oxohexanoyl-CoA; Hexanoyl-CoA; trans-Hex-2-enoyl-CoA; trans-Hexadec-2-enoyl-CoA; trans-Tetradec-2-enoyl-CoA; Decanoyl-CoA; trans-Dec-2-enoyl-CoA; trans-Oct-2-enoyl-CoA; trans,cis-Lauro-2,6-dienoyl-CoA; cis,cis-3,6-Dodecadienoyl-CoA; Long-chain acyl-[acyl-carrier protein]

Modules complete in this genome
* beta-Oxidation, acyl-CoA synthesis (M00086)

Related pathways
* Citrate cycle (TCA cycle); Fatty acid biosynthesis; Glycerolipid metabolism; Glyoxylate and dicarboxylate metabolism; Butanoate metabolism
